Pathway: Biotin metabolism - Maricaulis maris
KEGG pathway mmr00780
Organism: Maricaulis maris (Prokaryotes > Bacteria > Alphaproteobacteria > Maricaulis)
Derived from the reference map by orthology, which does not show that the pathway is active here.
Only part of this genome's gene assignments is listed here.
Class: Metabolism > Metabolism of cofactors and vitamins

[Reactions]
* Malonyl-[acp] methyl ester => 3-Ketoglutaryl-[acp] methyl ester. Malonyl-[acp] methyl ester + Malonyl-[acyl-carrier protein] <=> 3-Ketoglutaryl-[acp] methyl ester + CO2 + Acyl-carrier protein (R10115, EC 2.3.1.41). Catalysed by 3-oxoacyl-[acyl-carrier-protein] synthase I: Mmar10_3059.
* Glutaryl-[acp] methyl ester => 3-Ketopimeloyl-[acp] methyl ester. Glutaryl-[acp] methyl ester + Malonyl-[acyl-carrier protein] <=> 3-Ketopimeloyl-[acp] methyl ester + CO2 + Acyl-carrier protein (R10119, EC 2.3.1.41). Catalysed by 3-oxoacyl-[acyl-carrier-protein] synthase I: Mmar10_3059.
